A KEGG organism pathway
Organism: Anoxybacillus ayderensis (Prokaryotes > Bacteria > Bacilli > Anoxybacillus)
Derived from the reference map by orthology, which does not show that the pathway is active here.
Only part of this genome's gene assignments is listed here.

## Interactions and regulation (reference wiring, genes placed by orthology)
* Key: -> activation, -| inhibition, => induced expression, =| repressed expression, --- binding, -+- dissociation, ..> indirect effect, -/- lost interaction, ... state change.
* Orthophosphate is linked to the complex of B379_11995 [pstB] + pstA + pstC + B379_11980 [pstS] (relation type not given)
* L-Glutamine is linked to the complex of B379_07205 [glnQ] + B379_07200 [glnP] + B379_07195 [glnH] (relation type not given)
* Lipopolysaccharide is linked to the complex of B379_08015 [wzt] + B379_08010 [wzm] (relation type not given)
* L-Aspartate/L-Glutamate/L-Glutamine is linked to the complex of B379_00180 [peb1A] + B379_00185 [peb1B]/B379_00190 [peb1B]/B379_15805 [peb1B] + B379_00175 [peb1C]/B379_15790 [peb1C] (relation type not given)
* Spermidine/Putrescine is linked to the complex of B379_07130 [potA] + B379_07125 [potB] + B379_07120 [potC] + B379_07115 [potD] (relation type not given)
* Molybdate is linked to the complex of B379_12775 [modC] + modB + modA (relation type not given)
* L-Cystine is linked to the complex of B379_03915 [tcyC] + B379_03920 [tcyB] + B379_03925 [tcyA] (relation type not given)
* Heme is linked to the complex of B379_12720 [ccmB] + B379_12725 [ccmC] (relation type not given)
* Maltose/Maltodextrin is linked to B379_03900 [msmX]/B379_08860 [msmX] (relation type not given)
* Galactose oligosaccharide/Cyclomaltodextrin/Maltodextrin is linked to the complex of B379_03900 [msmX]/B379_08860 [msmX] + B379_03425 [ganQ] + B379_03430 [ganP] + B379_03435 [cycB] (relation type not given)
* L-Valine/L-Leucine/L-Isoleucine is linked to the complex of B379_10215 [livF] + B379_10190 [livG] + B379_10205 [livM] + B379_10200 [livH] (relation type not given)
* Melibiose/Raffinose/Isomaltotriose is linked to the complex of B379_03900 [msmX]/B379_08860 [msmX] + B379_10495 [msmG]/B379_10570 [msmG] + B379_10490 [msmF]/B379_10565 [msmF] + B379_10485 [msmE]/B379_10560 [msmE] (relation type not given)
* Mannitol/D-Sorbitol is linked to B379_03900 [msmX]/B379_08860 [msmX] (relation type not given)
* D-Methionine is linked to the complex of B379_08880 [metN] + B379_08885 [metI] + B379_08890 [metQ] (relation type not given)
* Sucrose/Maltose/alpha,alpha-Trehalose is linked to B379_03900 [msmX]/B379_08860 [msmX] (relation type not given)
* Oligopeptide is linked to the complex of B379_03125 [oppF] + B379_03130 [oppD]/B379_13995 [oppD] + B379_03135 [oppC] + B379_03140 [oppB] + B379_03145 [oppA] (relation type not given)
* alpha,alpha-Trehalose/Maltose is linked to the complex of B379_03745 [thuG] + B379_03750 [thuF] + B379_03755 [thuE] (relation type not given)
* Cellobiose is linked to B379_03900 [msmX]/B379_08860 [msmX] (relation type not given)
* alpha-1,5-L-Arabinobiose/alpha-1,5-L-Arabinotriose/alpha-1,5-L-Arabinotetraose is linked to B379_03900 [msmX]/B379_08860 [msmX] (relation type not given)
* Chitobiose is linked to B379_03900 [msmX]/B379_08860 [msmX] (relation type not given)
* D-Glucose/D-Mannose is linked to B379_03900 [msmX]/B379_08860 [msmX] (relation type not given)
* Adenosine/Inosine/Uridine is linked to the complex of B379_00835 [bmpA]/B379_03285 [bmpA] + B379_00820 [nupC] + B379_00830 [nupA] + B379_00825 [nupB] (relation type not given)
* Zinc cation is linked to the complex of B379_11915 [znuC] + B379_11920 [znuB] + B379_09440 [znuA] (relation type not given)
* Zinc cation/Manganese/Fe2+ is linked to the complex of B379_14275 [troB] + B379_14285 [troD] + B379_14280 [troC] + B379_14270 [troA] (relation type not given)
* D-Xylose is linked to the complex of B379_14395 [xylG] + B379_14400 [xylH] + xylF (relation type not given)
* Cobalt ion is linked to the complex of B379_03390 [cbiQ]/B379_09830 [cbiQ] + B379_03400 [cbiM]/B379_09835 [cbiM] + B379_03385 [cbiO]/B379_09825 [cbiO] + B379_03395 [cbiN] (relation type not given)
* Nickel is linked to the complex of B379_03390 [cbiQ]/B379_09830 [cbiQ] + B379_03400 [cbiM]/B379_09835 [cbiM] + B379_03385 [cbiO]/B379_09825 [cbiO] (relation type not given)
* Biotin is linked to B379_09100 [bioY] (relation type not given)
* Biotin is linked to the complex of B379_03965 [ecfT]/B379_06080 [ecfT] + B379_06090 [ecfA1] + B379_09100 [bioY] + B379_06085 [ecfA2] (relation type not given)
* sn-Glycerol 3-phosphate is linked to the complex of B379_00395 [ugpC] + B379_00385 [ugpE] + B379_00390 [ugpA] + B379_00380 [ugpB] (relation type not given)

## Genes
* B379_10190: ABC transporter ATP-binding protein [K01995]
* B379_10215: ABC transporter ATP-binding protein [K01996]
* B379_10200: branched-chain amino acid ABC transporter permease [K01997]
* B379_10205: branched-chain amino acid ABC transporter permease [K01998]
* B379_03385: ABC transporter ATP-binding protein [K02006]
* B379_09825: ABC transporter ATP-binding protein [K02006]
* B379_03400: energy-coupling factor ABC transporter permease [K02007]
* B379_09835: cobalamin biosynthesis protein CbiM [K02007]
* B379_03390: cobalt ABC transporter permease [K02008]
* B379_09830: cobalt ABC transporter permease [K02008]
* B379_03395: energy-coupling factor ABC transporter substrate-binding protein [K02009]
* B379_12775: ABC transporter ATP-binding protein [K02017; EC 7.3.2.5]
* modB (B379_12770): (GenBank) molybdate ABC transporter permease subunit [K02018]
* modA (B379_12765): (GenBank) molybdate ABC transporter substrate-binding protein [K02020]
* B379_11995: phosphate ABC transporter ATP-binding protein [K02036; EC 7.3.2.1]
* pstC (B379_11985): (GenBank) phosphate ABC transporter permease subunit PstC [K02037]
* pstA (B379_11990): (GenBank) phosphate ABC transporter, permease protein PstA [K02038]
* B379_11980: phosphate-binding protein [K02040]
* B379_08880: methionine ABC transporter ATP-binding protein [K02071]
* B379_08885: ABC transporter permease [K02072]
* B379_08890: methionine ABC transporter substrate-binding protein [K02073]
* B379_12720: heme ABC transporter permease CcmB [K02194]
* B379_12725: cytochrome C assembly protein [K02195]
* B379_03925: amino acid ABC transporter substrate-binding protein [K02424]
* B379_09100: biotin transporter BioY [K03523]
* B379_00380: ABC transporter substrate-binding protein [K05813]
* B379_00390: sugar ABC transporter permease [K05814]
* B379_00385: carbohydrate ABC transporter permease [K05815]
* B379_00395: ABC transporter ATP-binding protein [K05816; EC 7.6.2.10]
* B379_00835: BMP family ABC transporter substrate-binding protein [K07335]
* B379_03285: BMP family ABC transporter substrate-binding protein [K07335]
* B379_08010: ABC transporter permease [K09690]
* B379_08015: ABC transporter ATP-binding protein [K09691; EC 7.5.2.14]
* B379_08445: ABC transporter permease [K09811]
* ftsE (B379_08440): (GenBank) cell division ATP-binding protein FtsE [K09812]
* B379_09440: adhesin [K09815]
* B379_11920: metal ABC transporter permease [K09816]
* B379_11915: metal ABC transporter ATP-binding protein [K09817; EC 7.2.2.20]
* B379_03920: amino acid ABC transporter permease [K10009]
* B379_03915: amino acid ABC transporter ATP-binding protein [K10010; EC 7.4.2.1]
* B379_07195: basic amino acid ABC transporter substrate-binding protein [K10036]
* B379_07200: amino acid ABC transporter permease [K10037]
* B379_07205: amino acid ABC transporter ATP-binding protein [K10038; EC 7.4.2.1]
* B379_00180: amino acid ABC transporter substrate-binding protein [K10039]
* B379_00185: amino acid ABC transporter permease [K10040]
* B379_00190: amino acid ABC transporter permease [K10040]
* B379_15805: amino acid ABC transporter permease [K10040]
* B379_00175: amino acid ABC transporter ATP-binding protein [K10041; EC 7.4.2.1]
* B379_15790: amino acid ABC transporter ATP-binding protein [K10041; EC 7.4.2.1]
* B379_03900: ABC transporter ATP-binding protein [K10112; EC 7.5.2.-]
* B379_08860: ABC transporter ATP-binding protein [K10112; EC 7.5.2.-]
* B379_10485: ABC transporter substrate-binding protein [K10117]
* B379_10560: ABC transporter substrate-binding protein [K10117]
* B379_10490: sugar ABC transporter permease [K10118]
* B379_10565: sugar ABC transporter permease [K10118]
* B379_10495: carbohydrate ABC transporter permease [K10119]
* B379_10570: carbohydrate ABC transporter permease [K10119]
* B379_03755: ABC transporter substrate-binding protein [K10236]
* B379_03750: ABC transporter permease [K10237]
* B379_03745: carbohydrate ABC transporter permease [K10238]
* xylF (B379_14390): (GenBank) D-xylose ABC transporter substrate-binding protein [K10543]
* B379_14400: sugar ABC transporter permease [K10544]
* B379_14395: xylose ABC transporter ATP-binding protein [K10545; EC 7.5.2.10]
* B379_03125: peptide ABC transporter ATP-binding protein [K10823]
* B379_07115: spermidine/putrescine ABC transporter substrate-binding protein [K11069]
* B379_07120: ABC transporter permease [K11070]
* B379_07125: ABC transporter permease [K11071]
* B379_07130: ABC transporter ATP-binding protein [K11072; EC 7.6.2.11]
* B379_14270: manganese transporter [K11707]
* B379_14280: metal ABC transporter permease [K11708]
* B379_14285: metal ABC transporter permease [K11709]
* B379_14275: metal ABC transporter ATP-binding protein [K11710; EC 7.2.2.5]
* B379_03145: ABC transporter substrate-binding protein [K15580]
* B379_03140: ABC transporter permease [K15581]
* B379_03135: ABC transporter permease [K15582]
* B379_03130: ABC transporter ATP-binding protein [K15583]
* B379_13995: ABC transporter ATP-binding protein [K15583]
* B379_03435: cyclodextrin-binding protein [K15770]
* B379_03430: sugar ABC transporter permease [K15771]
* B379_03425: sugar ABC transporter permease [K15772]
* B379_03965: energy-coupling factor transporter transmembrane protein EcfT [K16785]
* B379_06080: energy-coupling factor transporter transmembrane protein EcfT [K16785]
* B379_06090: energy-coupling factor ABC transporter ATP-binding protein [K16786; EC 7.-.-.-]
* B379_06085: energy-coupling factor transporter ATPase [K16787; EC 7.-.-.-]
* B379_14840: ABC transporter permease [K16919]
* B379_14835: ABC transporter ATP-binding protein [K16921]
* B379_14455: multidrug ABC transporter permease/ATP-binding protein [K18889]
* B379_14460: multidrug ABC transporter ATP-binding protein [K18890]
* B379_14530: copper ABC transporter permease [K19341]
* B379_08175: peptidase domain-containing ABC transporter [K20344]
* B379_00825: ABC transporter permease [K23535]
* B379_00820: ABC transporter permease [K23536]
* B379_00830: ABC transporter ATP-binding protein [K23537]

This pathway is ABC transporters - Anoxybacillus ayderensis.
KEGG pathway aayd02010
Class: Environmental Information Processing > Membrane transport
